L-proline biosynthesis in Crypturellus soui

Class: Amino-acid biosynthesis. Proteins placed by automatic annotation (unreviewed entries).

Sub-pathway: L-glutamate 5-semialdehyde from L-glutamate
Step 2 of 2: glutamate-5-semialdehyde dehydrogenase (EC 1.2.1.41); glutamate 5-kinase (EC 2.7.2.11). Genes: Aldh18a1 (CRYSOU_R11442, A0A7K4KNM7)
  L-glutamate 5-semialdehyde + phosphate + NADP(+) = L-glutamyl 5-phosphate + NADPH + H(+) [RHEA:19541]
  L-glutamate + ATP = L-glutamyl 5-phosphate + ADP [RHEA:14877]

Sub-pathway: L-glutamate 5-semialdehyde from L-ornithine
Step 1 of 1: ornithine aminotransferase (EC 2.6.1.13). Genes: Oat (CRYSOU_R14499, A0A7K4KWN5)
  a 2-oxocarboxylate + L-ornithine = L-glutamate 5-semialdehyde + an L-alpha-amino acid [RHEA:13877]
  L-ornithine + 2-oxoglutarate = L-glutamate 5-semialdehyde + L-glutamate [RHEA:25160]

Sub-pathway: L-proline from L-glutamate 5-semialdehyde
Step 1 of 1: pyrroline-5-carboxylate reductase (EC 1.5.1.2). Genes: Pycr3_0 (CRYSOU_R03895, A0A7K4KMG8)
  L-proline + NAD(+) = (S)-1-pyrroline-5-carboxylate + NADH + 2 H(+) [RHEA:14105]
  L-proline + NADP(+) = (S)-1-pyrroline-5-carboxylate + NADPH + 2 H(+) [RHEA:14109]
Step 1 of 1: pyrroline-5-carboxylate reductase (EC 1.5.1.2). Genes: Pycr3_1 (CRYSOU_R03896, A0A7K4KMJ8), Pycr2 (CRYSOU_R04714, A0A7K4KVB4)
  L-proline + NADP(+) = (S)-1-pyrroline-5-carboxylate + NADPH + 2 H(+) [RHEA:14109]
  L-proline + NAD(+) = (S)-1-pyrroline-5-carboxylate + NADH + 2 H(+) [RHEA:14105]
